Organism: Lolium perenne
Source: MapMan bin assignment (PLAZA 5.0)

Genes assigned to this bin (1):
- V3.Lp_chr4_0G18064

MapMan bin: Nucleotide metabolism > purines > catabolism > S-allantoin synthase (TTL)
Identifier: 6.1.5.6
Parent bin: Nucleotide metabolism > purines > catabolism
